Heme O biosynthesis in Allokutzneria albata

Class: Porphyrin-containing compound metabolism. Proteins placed by automatic annotation (unreviewed entries).

Sub-pathway: heme O from protoheme
Step 1 of 1: heme o synthase (EC 2.5.1.141). Genes: ctaB (SAMN04489726_2794, A0A1G9V2C5)
  heme b + (2E,6E)-farnesyl diphosphate + H2O = Fe(II)-heme o + diphosphate [RHEA:28070]
